Organism: Rhodanobacter fulvus Jip2. Proteins placed by automatic annotation (unreviewed entries).

Member: 3-deoxy-8-phosphooctulonate synthase (EC 2.5.1.55). Genes: kdsA (UU9_15712, I4VJZ6)
  D-arabinose 5-phosphate + phosphoenolpyruvate + H2O = 3-deoxy-alpha-D-manno-2-octulosonate-8-phosphate + phosphate [RHEA:14053]

Pathway: lipopolysaccharide biosynthesis (bacterial outer membrane biogenesis) in Rhodanobacter fulvus Jip2.
